Zeatin biosynthesis in Drosophila sechellia
Subsystem of Path2Models BMID000000140792, a genome-scale metabolic model of Drosophila sechellia. It holds 1 reaction and 1 gene.
The model assigns no subsystems; reactions are grouped by the KEGG pathway of their KEGG reaction, so a group may be only a fragment of its pathway. Arrows are two-way because the pipeline did not curate directions.

- Dimethylallyl diphosphate + polynucleotide <=> diphosphate(3-) + tRNA containing 6-isopentenyladenosine in the intracellular. delta2-isopentenyl-diphosphate:tRNA isopentenyltransferase (EC 2.5.1.75, 2.5.1.8), encoded by LOC6607827. KEGG R01122.